Tricarboxylic acid cycle in Runella defluvii

Class: Carbohydrate metabolism. Proteins placed by automatic annotation (unreviewed entries).

Sub-pathway: (S)-malate from fumarate
Step 1 of 1: fumarate hydratase (EC 4.2.1.2). Genes: fumC (FHS57_000126, A0A7W6EN65)
  (S)-malate = fumarate + H2O [RHEA:12460]

Sub-pathway: isocitrate from oxaloacetate
Step 1 of 2: citrate synthase (unknown stereospecificity) (EC 2.3.3.16); citrate (Si)-synthase (EC 2.3.3.1). Genes: FHS57_005199 (A0A7W5ZQD4)
  oxaloacetate + acetyl-CoA + H2O = citrate + CoA + H(+) [RHEA:16845]
Step 2 of 2: aconitate hydratase (EC 4.2.1.3). Genes: FHS57_004736 (A0A7W5ZRH4)
  citrate = D-threo-isocitrate [RHEA:10336]

Sub-pathway: succinate from succinyl-CoA (ligase route)
Step 1 of 1: succinate--CoA ligase (ADP-forming) (EC 6.2.1.5); succinate--CoA ligase (GDP-forming) (EC 6.2.1.4). Genes: sucD (FHS57_002391, A0A7W5ZJR6), sucC (FHS57_004808, A0A7W5ZPR9)
  succinate + ATP + CoA = succinyl-CoA + ADP + phosphate [RHEA:17661]
  GTP + succinate + CoA = succinyl-CoA + GDP + phosphate [RHEA:22120]
